A KEGG organism pathway
Organism: Thermostichus vulcanus (Prokaryotes > Bacteria > Cyanobacteriota > Thermostichus)
Genes are placed on KEGG's reference pathway by orthology. The organism may not use every step.

Reaction sequence 1:
(1) Oxaloacetate + Acetyl-CoA <=> Citrate. Citrate + CoA <=> Acetyl-CoA + H2O + Oxaloacetate (R00351, EC 2.3.3.1). Catalysed by citrate synthase: NIES2134_107590.
(2) Citrate <=> Isocitrate. Citrate <=> cis-Aconitate + H2O (R01325, EC 4.2.1.3). Catalysed by aconitate hydratase 2 / 2-methylisocitrate dehydratase: NIES2134_105430. Then: Isocitrate <=> cis-Aconitate + H2O (R01900, EC 4.2.1.3). Catalysed by aconitate hydratase 2 / 2-methylisocitrate dehydratase: NIES2134_105430. Alternatively: Citrate <=> Isocitrate (R01324, EC 4.2.1.3). Catalysed by aconitate hydratase 2 / 2-methylisocitrate dehydratase: NIES2134_105430.
(3) Isocitrate <=> 2-Oxoglutarate. Isocitrate + NAD+ <=> 2-Oxoglutarate + CO2 + NADH + H+ (R00709, EC 1.1.1.41). Catalysed by isocitrate dehydrogenase (NAD+): NIES2134_103920.

Reaction sequence 2:
(1) Pyruvate + Thiamin diphosphate => 2-(alpha-Hydroxyethyl)thiamine diphosphate. Pyruvate + Thiamin diphosphate <=> 2-(alpha-Hydroxyethyl)thiamine diphosphate + CO2 (R00014, EC 1.2.4.1). Catalysed by pyruvate dehydrogenase E1 component subunit alpha: NIES2134_113030; pyruvate dehydrogenase E1 component subunit beta: NIES2134_104870.
(2) 2-(alpha-Hydroxyethyl)thiamine diphosphate + Enzyme N6-(lipoyl)lysine <=> [Dihydrolipoyllysine-residue acetyltransferase] S-acetyldihydrolipoyllysine + Thiamin diphosphate (R03270, EC 1.2.4.1). Catalysed by pyruvate dehydrogenase E1 component subunit alpha: NIES2134_113030; pyruvate dehydrogenase E1 component subunit beta: NIES2134_104870.
(3) [Dihydrolipoyllysine-residue acetyltransferase] S-acetyldihydrolipoyllysine <=> Acetyl-CoA + Enzyme N6-(dihydrolipoyl)lysine. Acetyl-CoA + Enzyme N6-(dihydrolipoyl)lysine <=> CoA + [Dihydrolipoyllysine-residue acetyltransferase] S-acetyldihydrolipoyllysine (R02569, EC 2.3.1.12). Catalysed by pyruvate dehydrogenase E2 component (dihydrolipoyllysine-residue acetyltransferase): NIES2134_112570.
* Alternative to steps 1-3: Pyruvate => Acetyl-CoA. Pyruvate + CoA + NAD+ <=> Acetyl-CoA + CO2 + NADH + H+ (R00209, EC 1.2.1.104). Catalysed by pyruvate dehydrogenase E1 component subunit alpha: NIES2134_113030; pyruvate dehydrogenase E1 component subunit beta: NIES2134_104870; dihydrolipoyl dehydrogenase: NIES2134_110510; pyruvate dehydrogenase E2 component (dihydrolipoyllysine-residue acetyltransferase): NIES2134_112570.
(4) Enzyme N6-(dihydrolipoyl)lysine <=> Enzyme N6-(lipoyl)lysine. Enzyme N6-(dihydrolipoyl)lysine + NAD+ <=> Enzyme N6-(lipoyl)lysine + NADH + H+ (R07618, EC 1.8.1.4). Catalysed by dihydrolipoyl dehydrogenase: NIES2134_110510.

Reaction sequence 3 (genes listed for only part of it):
(1) Acetyl-CoA + Oxaloacetate <=> Citrate. Reaction R00351 (NIES2134_107590), as in step 1 of reaction sequence 1.
(2) Citrate <=> Isocitrate. Reaction R01325 (NIES2134_105430), as in step 2 of reaction sequence 1. Then: Reaction R01900 (NIES2134_105430), as in step 2 of reaction sequence 1. Alternatively: Reaction R01324 (NIES2134_105430), as in step 2 of reaction sequence 1.
(3) Isocitrate <=> 2-Oxoglutarate. Reaction R00709 (NIES2134_103920), as in step 3 of reaction sequence 1.
(4) 2-Oxoglutarate + Enzyme N6-(lipoyl)lysine => [Dihydrolipoyllysine-residue succinyltransferase] S-succinyldihydrolipoyllysine. Reaction R00621 then R03316 or R01700. No gene is listed for this step.
(5) [Dihydrolipoyllysine-residue succinyltransferase] S-succinyldihydrolipoyllysine <=> Succinyl-CoA + Enzyme N6-(dihydrolipoyl)lysine. Reaction R02570. No gene is listed for this step.
(6) Enzyme N6-(dihydrolipoyl)lysine <=> Enzyme N6-(lipoyl)lysine. Reaction R07618 (NIES2134_110510), as in step 4 of reaction sequence 2.
(7) Succinyl-CoA <=> Succinate. Reaction R00405 or R00432 or R00727 or R10343. No gene is listed for this step.
(8) Succinate <=> Fumarate. Quinone + Succinate <=> Hydroquinone + Fumarate (R02164, EC 1.3.5.1). Catalysed by succinate dehydrogenase flavoprotein subunit: NIES2134_111720; succinate dehydrogenase iron-sulfur subunit: NIES2134_116750; succinate dehydrogenase cytochrome b subunit: NIES2134_109320.
(9) Fumarate <=> (S)-Malate. (S)-Malate <=> Fumarate + H2O (R01082, EC 4.2.1.2). Catalysed by fumarate hydratase, class II: NIES2134_114480.
(10) (S)-Malate => Oxaloacetate. Reaction R00342 or R00361. No gene is listed for this step.

This pathway is Citrate cycle (TCA cycle) - Thermostichus vulcanus.
KEGG pathway tvn00020
Class: Metabolism > Carbohydrate metabolism

Modules complete in this genome:
* Citrate cycle, first carbon oxidation, oxaloacetate => 2-oxoglutarate (M00010)
* Pyruvate oxidation, pyruvate => acetyl-CoA (M00307)
